Coenzyme F420 biosynthesis in Sphaerisporangium rubeum

Class: Cofactor biosynthesis. Proteins placed by automatic annotation (unreviewed entries).

Member: phosphoenolpyruvate guanylyltransferase (EC 2.7.7.105). Genes: fbiD (BJ992_005341, A0A7X0M8S4)
  phosphoenolpyruvate + GTP + H(+) = enolpyruvoyl-2-diphospho-5'-guanosine + diphosphate [RHEA:30519]
